AGORA2 Collinsella aerofaciens ERR1204034: Phenylalanine metabolism
Organism: Collinsella aerofaciens ERR1204034
11 reactions and 12 genes.

1. 3-deoxy-D-arabino-heptulosonate 7-phosphate synthetase (DDPA), EC 4.1.2.15
   D-Erythrose 4-phosphate + H2O + Phosphoenolpyruvate => 2-Dehydro-3-deoxy-D-arabino-heptonate 7-phosphate + phosphate  (cytosol)
   Genes: unknown gene and ERR1204034.contigs.RAST.CDS.371 and ERR1204034.contigs.RAST.CDS.969

2. 3-dehydroquinate synthase (DHQS), EC 4.2.3.4
   2-Dehydro-3-deoxy-D-arabino-heptonate 7-phosphate => 3-Dehydroquinate + phosphate  (cytosol)
   Genes: ERR1204034.contigs.RAST.CDS.971 or ERR1204034.contigs.RAST.CDS.1044

3. 3-dehydroquinate dehydratase, irreversible (DHQTi), EC 4.2.1.10
   3-Dehydroquinate => 3-Dehydroshikimate + H2O  (cytosol)
   Genes: ERR1204034.contigs.RAST.CDS.976

4. shikimate dehydrogenase (SHK3Dr), EC 1.1.1.25
   3-Dehydroshikimate + H+ + NADPH <=> NADP+ + Shikimate  (cytosol)
   Genes: ERR1204034.contigs.RAST.CDS.975

5. shikimate kinase (SHKK), EC 2.7.1.71
   ATP + Shikimate => ADP + H+ + Shikimate 5-phosphate  (cytosol)
   Genes: ERR1204034.contigs.RAST.CDS.1045

6. 3-phosphoshikimate 1-carboxyvinyltransferase (PSCVT), EC 2.5.1.19
   Phosphoenolpyruvate + Shikimate 5-phosphate <=> 5-O-(1-Carboxyvinyl)-3-phosphoshikimate + phosphate  (cytosol)
   Genes: ERR1204034.contigs.RAST.CDS.972

7. chorismate synthase (CHORS), EC 4.2.3.5
   5-O-(1-Carboxyvinyl)-3-phosphoshikimate => chorismate + phosphate  (cytosol)
   Genes: ERR1204034.contigs.RAST.CDS.973

8. chorismate mutase (CHORM), EC 5.4.99.5
   chorismate => Prephenate  (cytosol)

9. L-arogenate:2-oxoglutarate aminotransferase (LARGNAT), EC 2.6.1.57
   L-Arogenate + Oxaloacetate <=> L-aspartate + Prephenate  (cytosol)
   Genes: ERR1204034.contigs.RAST.CDS.716

10. prephenate dehydratase (PPNDH), EC 4.2.1.51
   H+ + Prephenate => CO2 + H2O + keto-phenylpyruvate  (cytosol)
   Genes: ERR1204034.contigs.RAST.CDS.974

11. Phenylalanine Transaminase (PHETA1), EC 2.6.1.1, 2.6.1.42, 2.6.1.5, 2.6.1.57, 2.6.1.58, 2.6.1.9
   2-Oxoglutarate + L-phenylalanine <=> L-glutamate + keto-phenylpyruvate  (cytosol)
   Genes: ERR1204034.contigs.RAST.CDS.716 or (unknown gene and ERR1204034.contigs.RAST.CDS.257)

Genes: ERR1204034.contigs.RAST.CDS.973, ERR1204034.contigs.RAST.CDS.371, ERR1204034.contigs.RAST.CDS.969, ERR1204034.contigs.RAST.CDS.971, ERR1204034.contigs.RAST.CDS.1044, ERR1204034.contigs.RAST.CDS.976, ERR1204034.contigs.RAST.CDS.716, ERR1204034.contigs.RAST.CDS.257, ERR1204034.contigs.RAST.CDS.974, ERR1204034.contigs.RAST.CDS.972, ERR1204034.contigs.RAST.CDS.975, ERR1204034.contigs.RAST.CDS.1045